L-serine biosynthesis in Zhengella mangrovi

Class: Amino-acid biosynthesis. Proteins placed by automatic annotation (unreviewed entries).

Sub-pathway: L-serine from 3-phospho-D-glycerate
Step 2 of 3: phosphoserine transaminase (EC 2.6.1.52). Genes: CSC94_16260 (A0A2G1QLQ6)
  O-phospho-L-serine + 2-oxoglutarate = 3-phosphooxypyruvate + L-glutamate [RHEA:14329]
Step 3 of 3: phosphoserine phosphatase (EC 3.1.3.3). Genes: serB (CSC94_07530, A0A2G1QQP9)
  O-phospho-D-serine + H2O = D-serine + phosphate [RHEA:24873]
  O-phospho-L-serine + H2O = L-serine + phosphate [RHEA:21208]
